A KEGG organism pathway
Organism: Cavenderia fasciculata (cellular slime mold) (Eukaryotes > Protists > Amoebozoa > Dictyostelia)
Derived from the reference map by orthology, which does not show that the pathway is active here.

Reaction sequence 1 (genes listed for only part of it):
1. Tetrahydrofolate <=> 5,10-Methylenetetrahydrofolate. 5,10-Methylenetetrahydrofolate + Glycine + H2O <=> Tetrahydrofolate + L-Serine (R00945, EC 2.1.2.1). Catalysed by glycine hydroxymethyltransferase: shmt2 (DFA_06908).
2. 5,10-Methylenetetrahydrofolate <=> 5,10-Methenyltetrahydrofolate. 5,10-Methylenetetrahydrofolate + NAD+ <=> 5,10-Methenyltetrahydrofolate + NADH (R01218, EC 1.5.1.15). Catalysed by methylenetetrahydrofolate dehydrogenase (NAD+): thfA (DFA_11465).
3. 5,10-Methenyltetrahydrofolate <=> 10-Formyltetrahydrofolate. Reaction R01655. No gene is listed for this step.
4. 10-Formyltetrahydrofolate <=> Tetrahydrofolate. Reaction R00943. No gene is listed for this step.

Further reactions:
- 5-Methyltetrahydrofolate <=> Tetrahydrofolate. 5-Methyltetrahydrofolate + L-Homocysteine <=> Tetrahydrofolate + L-Methionine (R00946, EC 2.1.1.13). Catalysed by 5-methyltetrahydrofolate--homocysteine methyltransferase: mtr (DFA_07271).
- Tetrahydrofolate <=> 5,10-Methylenetetrahydrofolate. [Protein]-S8-aminomethyldihydrolipoyllysine + Tetrahydrofolate <=> Dihydrolipoylprotein + 5,10-Methylenetetrahydrofolate + Ammonia (R04125, EC 2.1.2.10). Catalysed by glycine cleavage system T protein (aminomethyltransferase): gcvT (DFA_07164).
- Dihydrofolate <=> Tetrahydrofolate. Tetrahydrofolate + NAD+ <=> Dihydrofolate + NADH + H+ (R00936, EC 1.5.1.3). Catalysed by dihydrofolate reductase: DFA_12124.
- Dihydrofolate <=> Tetrahydrofolate. Tetrahydrofolate + NADP+ <=> Dihydrofolate + NADPH + H+ (R00939, EC 1.5.1.3). Catalysed by dihydrofolate reductase: DFA_12124.
- 5,10-Methylenetetrahydrofolate <=> Tetrahydrofolate. 5,10-Methylenetetrahydrofolate + dUMP + NADPH + H+ <=> Tetrahydrofolate + dTMP + NADP+ (R06613, EC 2.1.1.148). Catalysed by thymidylate synthase (FAD): thyA (DFA_07108).
- 5,10-Methylenetetrahydrofolate => 5-Methyltetrahydrofolate. 5-Methyltetrahydrofolate + NAD+ <=> 5,10-Methylenetetrahydrofolate + NADH + H+ (R07168, EC 1.5.1.54). Catalysed by methylenetetrahydrofolate reductase (NADH): DFA_05596.
- 5,10-Methenyltetrahydrofolate => Folinic acid. Folinic acid <=> 5,10-Methenyltetrahydrofolate + H2O (R02300, EC 2.1.2.10). Catalysed by glycine cleavage system T protein (aminomethyltransferase): gcvT.
- 5,10-Methenyltetrahydrofolate <=> 5-Formiminotetrahydrofolate. 5-Formiminotetrahydrofolate + H+ <=> 5,10-Methenyltetrahydrofolate + Ammonia (R02302, EC 4.3.1.4). Catalysed by glutamate formiminotransferase / formiminotetrahydrofolate cyclodeaminase: DFA_02269, ftcd (DFA_10621).
- 5-Formiminotetrahydrofolate <=> Tetrahydrofolate. 5-Formiminotetrahydrofolate + L-Glutamate <=> Tetrahydrofolate + N-Formimino-L-glutamate (R02287, EC 2.1.2.5). Catalysed by glutamate formiminotransferase / formiminotetrahydrofolate cyclodeaminase: DFA_02269, ftcd.
- 5,10-Methenyltetrahydrofolate => Tetrahydrofolate. 5'-Phosphoribosylglycinamide + 5,10-Methenyltetrahydrofolate + H2O <=> 5'-Phosphoribosyl-N-formylglycinamide + Tetrahydrofolate (R04326, EC 2.1.2.2). Catalysed by phosphoribosylglycinamide formyltransferase: purN (DFA_02246).
- Folinic acid => Tetrahydrofolate. Folinic acid + L-Glutamate <=> Tetrahydrofolate + N-Formyl-L-glutamate (R03189, EC 2.1.2.5). Catalysed by glutamate formiminotransferase / formiminotetrahydrofolate cyclodeaminase: DFA_02269, ftcd.
- 10-Formyltetrahydrofolate => Tetrahydrofolate. L-Methionyl-tRNA + 10-Formyltetrahydrofolate <=> Tetrahydrofolate + N-Formylmethionyl-tRNA (R03940, EC 2.1.2.9). Catalysed by methionyl-tRNA formyltransferase: DFA_04654.
- 10-Formyltetrahydrofolate <=> Tetrahydrofolate. 10-Formyltetrahydrofolate + 5'-Phosphoribosylglycinamide <=> Tetrahydrofolate + 5'-Phosphoribosyl-N-formylglycinamide (R04325, EC 2.1.2.2). Catalysed by phosphoribosylglycinamide formyltransferase: purN.
- 10-Formyltetrahydrofolate <=> Tetrahydrofolate. 10-Formyltetrahydrofolate + 1-(5'-Phosphoribosyl)-5-amino-4-imidazolecarboxamide <=> Tetrahydrofolate + 1-(5'-Phosphoribosyl)-5-formamido-4-imidazolecarboxamide (R04560, EC 2.1.2.3). Catalysed by phosphoribosylaminoimidazolecarboxamide formyltransferase / IMP cyclohydrolase: purH (DFA_05080).
- Folate => Tetrahydrofolate. Tetrahydrofolate + 2 NAD+ <=> Folate + 2 NADH + 2 H+ (R00937, EC 1.5.1.3). Catalysed by dihydrofolate reductase: DFA_12124.
- Folate => Tetrahydrofolate. Tetrahydrofolate + 2 NADP+ <=> Folate + 2 NADPH + 2 H+ (R00940, EC 1.5.1.3). Catalysed by dihydrofolate reductase: DFA_12124.
- Folate <=> Dihydrofolate. Dihydrofolate + NAD+ <=> Folate + NADH + H+ (R02235, EC 1.5.1.3). Catalysed by dihydrofolate reductase: DFA_12124.
- Folate <=> Dihydrofolate. Dihydrofolate + NADP+ <=> Folate + NADPH + H+ (R02236, EC 1.5.1.3). Catalysed by dihydrofolate reductase: DFA_12124.

Name of this pathway: One carbon pool by folate - Cavenderia fasciculata (cellular slime mold)
KEGG pathway dfa00670
Class: Metabolism > Metabolism of cofactors and vitamins

Modules complete in this genome:
- Cysteine biosynthesis, homocysteine + serine => cysteine (M00338)
- Glycine cleavage system (M00621)
